Organism: Physcomitrium patens
Source: MapMan bin assignment (MapMan store resource 542)

Genes assigned to this bin (1):
- pp3c9_4960v3.1

MapMan bin: RNA processing > RNA homeostasis > Exosome complex > EXO9 core complex > component RRP40
Identifier: 16.4.2.1.1
Parent bin: RNA processing > RNA homeostasis > Exosome complex > EXO9 core complex
